Organism: Utricularia gibba
Source: MapMan bin assignment (PLAZA 5.0)

Genes assigned to this bin (3):
- unitig_46.g17966
- unitig_26.g9852
- unitig_749.g13861

MapMan bin: Cell wall organisation > pectin > rhamnogalacturonan I > biosynthesis > beta-1,4-galactosyltransferase
Identifier: 21.3.2.1.3
Parent bin: Cell wall organisation > pectin > rhamnogalacturonan I > biosynthesis
